Propanoate degradation in Corynebacterium pollutisoli

Class: Organic acid metabolism. Proteins placed by automatic annotation (unreviewed entries).

Member: aconitate hydratase (EC 4.2.1.3); 2-methylisocitrate dehydratase (EC 4.2.1.99). Genes: SAMN06295981_1733 (A0A1X7JMZ9), SAMN06295981_1869 (A0A1X7JQV7)
  citrate = D-threo-isocitrate [RHEA:10336]
  (2S,3R)-3-hydroxybutane-1,2,3-tricarboxylate = 2-methyl-cis-aconitate + H2O [RHEA:17941]
Member: methylisocitrate lyase (EC 4.1.3.30). Genes: SAMN06295981_1407 (A0A1X7JD23)
  (2S,3R)-3-hydroxybutane-1,2,3-tricarboxylate = pyruvate + succinate [RHEA:16809]
Member: 2-methylisocitrate dehydratase (EC 4.2.1.99). Genes: leuC (SAMN06295981_1606, A0A1X7JI88)
  (2S,3R)-3-hydroxybutane-1,2,3-tricarboxylate = 2-methyl-cis-aconitate + H2O [RHEA:17941]
